Pathway: Glycolysis / Gluconeogenesis - Campylobacter bilis
KEGG pathway cbii00010
Organism: Campylobacter bilis (Prokaryotes > Bacteria > Campylobacterota > Campylobacter)
Projected from a reference pathway through KEGG orthologs, so not all of it need apply to this organism.
Class: Metabolism > Carbohydrate metabolism

Glycolysis is the process of converting glucose into pyruvate and generating small amounts of ATP (energy) and NADH (reducing power). It is a central pathway that produces important precursor metabolites: six-carbon compounds of glucose-6P and fructose-6P and three-carbon compounds of glycerone-P, glyceraldehyde-3P, glycerate-3P, phosphoenolpyruvate, and pyruvate. Acetyl-CoA, another important precursor metabolite, is produced by oxidative decarboxylation of pyruvate. When the enzyme genes of this pathway are examined in completely sequenced genomes, the reaction steps of three-carbon compounds from glycerone-P to pyruvate form a conserved core module, which is found in almost all organisms and which sometimes contains operon structures in bacterial genomes. Gluconeogenesis is a synthesis pathway of glucose from noncarbohydrate precursors. It is essentially a reversal of glycolysis with minor variations of alternative paths.

[Gluconeogenesis, oxaloacetate => fructose-6P (module M00003, complete in this genome)]
1. Oxaloacetate => Phosphoenolpyruvate. Reaction R00431 or R00726 or R00341. No gene is listed for this step.
2. Phosphoenolpyruvate <=> 2-Phospho-D-glycerate. 2-Phospho-D-glycerate <=> Phosphoenolpyruvate + H2O (R00658, EC 4.2.1.11). Catalysed by enolase 1/2/3: eno (ACEN41_07240).
3. 2-Phospho-D-glycerate <=> 3-Phospho-D-glycerate (R01518, EC 5.4.2.12). Catalysed by 2,3-bisphosphoglycerate-independent phosphoglycerate mutase: gpmI (ACEN41_01705).
4. 3-Phospho-D-glycerate <=> 3-Phospho-D-glyceroyl phosphate. ATP + 3-Phospho-D-glycerate <=> ADP + 3-Phospho-D-glyceroyl phosphate (R01512, EC 2.7.2.3). Catalysed by phosphoglycerate kinase: pgk (ACEN41_06015).
5. 3-Phospho-D-glyceroyl phosphate <=> D-Glyceraldehyde 3-phosphate. D-Glyceraldehyde 3-phosphate + Orthophosphate + NAD+ <=> 3-Phospho-D-glyceroyl phosphate + NADH + H+ (R01061, EC 1.2.1.12). Catalysed by glyceraldehyde 3-phosphate dehydrogenase (phosphorylating): gap (ACEN41_06020).
6. D-Glyceraldehyde 3-phosphate <=> Glycerone phosphate (R01015, EC 5.3.1.1). Catalysed by triosephosphate isomerase (TIM): ACEN41_06010.
7. Glycerone phosphate + D-Glyceraldehyde 3-phosphate <=> D-Fructose 1,6-bisphosphate. D-Fructose 1,6-bisphosphate <=> Glycerone phosphate + D-Glyceraldehyde 3-phosphate (R01068, EC 4.1.2.13). Catalysed by fructose-bisphosphate aldolase, class II: fbaA (ACEN41_02550).
8. D-Fructose 1,6-bisphosphate => D-Fructose 6-phosphate. D-Fructose 1,6-bisphosphate + H2O <=> D-Fructose 6-phosphate + Orthophosphate (R00762, EC 3.1.3.11). Catalysed by fructose-1,6-bisphosphatase I: ACEN41_03575.

[Glycolysis (Embden-Meyerhof pathway), glucose => pyruvate (module M00001, partly present)]
1. alpha-D-Glucose => alpha-D-Glucose 6-phosphate. Reaction R01786 or R02189 or R09085. No gene is listed for this step.
2. alpha-D-Glucose 6-phosphate <=> D-Fructose 6-phosphate (R13199, EC 5.3.1.9). Catalysed by glucose-6-phosphate isomerase: ACEN41_06695.
3. D-Fructose 6-phosphate => D-Fructose 1,6-bisphosphate. Reaction R00756 or R05805. No gene is listed for this step.
4. D-Fructose 1,6-bisphosphate <=> Glycerone phosphate + D-Glyceraldehyde 3-phosphate. Reaction R01068 (fbaA), as in step 7 of module M00003.
5. Glycerone phosphate <=> D-Glyceraldehyde 3-phosphate. Reaction R01015 (ACEN41_06010), as in step 6 of module M00003.
6. D-Glyceraldehyde 3-phosphate <=> 3-Phospho-D-glyceroyl phosphate. Reaction R01061 (gap), as in step 5 of module M00003.
7. 3-Phospho-D-glyceroyl phosphate <=> 3-Phospho-D-glycerate. Reaction R01512 (pgk), as in step 4 of module M00003.
8. 3-Phospho-D-glycerate <=> 2-Phospho-D-glycerate. Reaction R01518 (gpmI), as in step 3 of module M00003.
9. 2-Phospho-D-glycerate <=> Phosphoenolpyruvate. Reaction R00658 (eno), as in step 2 of module M00003.
10. Phosphoenolpyruvate => Pyruvate. ATP + Pyruvate <=> ADP + Phosphoenolpyruvate (R00200, EC 2.7.1.40). Catalysed by pyruvate kinase: pyk (ACEN41_01470).

[Further reactions]
Pyruvate <=> Acetyl-CoA. 2 Reduced ferredoxin + Acetyl-CoA + CO2 + 2 H+ <=> 2 Oxidized ferredoxin + Pyruvate + CoA (R01196, EC 1.2.7.1, 1.2.7.11). Catalysed by 2-oxoglutarate/2-oxoacid ferredoxin oxidoreductase subunit alpha: ACEN41_02180; 2-oxoglutarate/2-oxoacid ferredoxin oxidoreductase subunit beta: ACEN41_02185; pyruvate-ferredoxin/flavodoxin oxidoreductase: nifJ (ACEN41_06440).
alpha-D-Glucose 6-phosphate <=> beta-D-Glucose 6-phosphate (R02739, EC 5.3.1.9). Catalysed by glucose-6-phosphate isomerase: ACEN41_06695.
alpha-D-Glucose 6-phosphate <=> beta-D-Fructose 6-phosphate (R02740, EC 5.3.1.9). Catalysed by glucose-6-phosphate isomerase: ACEN41_06695.
Ethanol <=> Acetaldehyde. Ethanol + NADP+ <=> Acetaldehyde + NADPH + H+ (R00746, EC 1.1.1.2). Catalysed by alcohol dehydrogenase (NADP+): ACEN41_06730.
D-Glucose 1-phosphate <=> alpha-D-Glucose 6-phosphate (R00959, EC 5.4.2.2). Catalysed by phosphomannomutase / phosphoglucomutase: ACEN41_06035.

[Compounds on the reference map, across all species]
Pyruvate; Acetyl-CoA; D-Glucose; Acetate; Oxaloacetate; Thiamin diphosphate; Phosphoenolpyruvate; Acetaldehyde; D-Fructose 6-phosphate; D-Glucose 1-phosphate; Glycerone phosphate; D-Glyceraldehyde 3-phosphate; (S)-Lactate; 3-Phospho-D-glycerate; beta-D-Glucose; 3-Phospho-D-glyceroyl phosphate; alpha-D-Glucose; D-Fructose 1,6-bisphosphate; Ethanol; 2-Phospho-D-glycerate; alpha-D-Glucose 6-phosphate; 2,3-Bisphospho-D-glycerate; beta-D-Glucose 6-phosphate; Salicin; 2-(alpha-Hydroxyethyl)thiamine diphosphate; Arbutin; Arbutin 6-phosphate; Salicin 6-phosphate; Enzyme N6-(lipoyl)lysine; Enzyme N6-(dihydrolipoyl)lysine; [Dihydrolipoyllysine-residue acetyltransferase] S-acetyldihydrolipoyllysine

[Modules complete in this genome]
Glycolysis, core module involving three-carbon compounds (M00002)
Gluconeogenesis, oxaloacetate => fructose-6P (M00003)
Pyruvate oxidation, pyruvate => acetyl-CoA (M00307)

[Related pathways]
Citrate cycle (TCA cycle); Pentose phosphate pathway; Starch and sucrose metabolism; Pyruvate metabolism; Propanoate metabolism; Carbon fixation by Calvin cycle
